Organism: Acer truncatum
Source: MapMan bin assignment (PLAZA 5.0)

Genes assigned to this bin (1):
- Atru.chr7.1747

MapMan bin: Photosynthesis > calvin cycle > ribulose-1,5-bisphosphat carboxylase/oxygenase (RuBisCo) activity > RuBisCo assembly > auxiliary co-chaperone (CPN20)
Identifier: 1.2.1.2.2
Parent bin: Photosynthesis > calvin cycle > ribulose-1,5-bisphosphat carboxylase/oxygenase (RuBisCo) activity > RuBisCo assembly
